Organism: Methanobacterium bryantii. Proteins placed by automatic annotation (unreviewed entries).

Sub-pathway: S-adenosyl-L-methionine from L-methionine
Step 1 of 1: methionine adenosyltransferase (EC 2.5.1.6). Genes: mat (ASJ80_07360, A0A2A2H178)
  L-methionine + ATP + H2O = S-adenosyl-L-methionine + phosphate + diphosphate [RHEA:21080]

Not placed at a step:
Member: S-adenosylhomocysteine deaminase (EC 3.5.4.28); adenosine deaminase (EC 3.5.4.4); S-methyl-5'-thioadenosine deaminase (EC 3.5.4.31); 5'-deoxyadenosine deaminase (EC 3.5.4.41). Genes: dadD (ASJ80_07680, A0A2A2H1F0)
  S-adenosyl-L-homocysteine + H2O + H(+) = S-inosyl-L-homocysteine + NH4(+) [RHEA:20716]
  adenosine + H2O + H(+) = inosine + NH4(+) [RHEA:24408]
  S-methyl-5'-thioadenosine + H2O + H(+) = S-methyl-5'-thioinosine + NH4(+) [RHEA:25025]
  5'-deoxyadenosine + H2O + H(+) = 5'-deoxyinosine + NH4(+) [RHEA:42892]
Member: S-methyl-5'-thioadenosine deaminase (EC 3.5.4.31); adenosine deaminase (EC 3.5.4.4); 5'-deoxyadenosine deaminase (EC 3.5.4.41); S-adenosylhomocysteine deaminase (EC 3.5.4.28). Genes: dadD (ASJ80_07685, A0A2A2H151)
  S-methyl-5'-thioadenosine + H2O + H(+) = S-methyl-5'-thioinosine + NH4(+) [RHEA:25025]
  adenosine + H2O + H(+) = inosine + NH4(+) [RHEA:24408]
  5'-deoxyadenosine + H2O + H(+) = 5'-deoxyinosine + NH4(+) [RHEA:42892]
  S-adenosyl-L-homocysteine + H2O + H(+) = S-inosyl-L-homocysteine + NH4(+) [RHEA:20716]
Member: S-inosyl-L-homocysteine hydrolase (EC 3.13.1.9). Genes: ASJ80_09670 (A0A2A2H7Z6)
  S-inosyl-L-homocysteine + H2O = L-homocysteine + inosine [RHEA:59828]

Pathway: S-adenosyl-L-methionine biosynthesis (amino-acid biosynthesis) in Methanobacterium bryantii.
